Mismatch repair - Humibacter ginsenosidimutans
KEGG pathway huw03430
Organism: Humibacter ginsenosidimutans (Prokaryotes > Bacteria > Actinomycetota > Humibacter)
Projected from a reference pathway through KEGG orthologs, so not all of it need apply to this organism.
Only part of this genome's gene assignments is listed here.
Class: Genetic Information Processing > Replication and repair

Genes:
ligA (FPZ11_04075): NAD-dependent DNA ligase LigA [K01972; EC 6.5.1.2]
dnaE (FPZ11_01745): DNA polymerase III subunit alpha [K02337; EC 2.7.7.7]
FPZ11_12900: DNA polymerase III subunit beta [K02338; EC 2.7.7.7]
holA (FPZ11_03500): DNA polymerase III subunit delta [K02340; EC 2.7.7.7]
FPZ11_17805: DNA polymerase III subunit delta' [K02341; EC 2.7.7.7]
FPZ11_02110: 3'-5' exonuclease [K02342; EC 2.7.7.7]
FPZ11_06165: DNA polymerase III subunit epsilon [K02342; EC 2.7.7.7]
FPZ11_15230: DNA mismatch repair protein MutS [K03555]
FPZ11_06200: exodeoxyribonuclease VII large subunit [K03601; EC 3.1.11.6]
FPZ11_06205: exodeoxyribonuclease VII small subunit [K03602; EC 3.1.11.6]
FPZ11_05875: ATP-dependent helicase [K03657; EC 5.6.2.4]
FPZ11_05890: ATP-dependent helicase [K03657; EC 5.6.2.4]
FPZ11_09045: AAA family ATPase [K03657; EC 5.6.2.4]
